Threonine and Lysine Metabolism in Oceanibacterium hippocampi CECT 7691
Subsystem of EMBL GEMs Oceanibacterium hippocampi CECT 7691, a genome-scale metabolic model of Oceanibacterium hippocampi CECT 7691. It holds 13 reactions and 19 genes.
The model file names no subsystems; reactions are grouped by the subsystem or pathway that their identifiers have in BiGG, VMH, KEGG or MetaCyc, so a group may be only a fragment of its pathway.

reaction | equation | compartment | EC | gene rule | PMID
Aspartate kinase | L-Aspartate + ATP <-> 4-Phospho-L-aspartate + ADP | cytosol | 2.7.2.4 | WP_085881398.1 | -
Aspartate-semialdehyde dehydrogenase | L-Aspartate 4-semialdehyde + Nicotinamide adenine dinucleotide phosphate + Phosphate <-> 4-Phospho-L-aspartate + H+ + Nicotinamide adenine dinucleotide phosphate - reduced | cytosol | 1.2.1.11 | WP_085881619.1 | -
L-allo-threonine dehydrogenase | L-Allo-threonine + Nicotinamide adenine dinucleotide phosphate <-> L-2-Amino-3-oxobutanoate + H+ + Nicotinamide adenine dinucleotide phosphate - reduced | cytosol | 1.1.1.381 | WP_085885144.1 | -
Homoserine dehydrogenase (NADPH) | L-Homoserine + Nicotinamide adenine dinucleotide phosphate <-> L-Aspartate 4-semialdehyde + H+ + Nicotinamide adenine dinucleotide phosphate - reduced | cytosol | 1.1.1.3 | WP_085883172.1 | -
Dihydrodipicolinate synthase | L-Aspartate 4-semialdehyde + Pyruvate -> 2,3-Dihydrodipicolinate + H+ + 2 H2O | cytosol | - | WP_085881559.1 or WP_085885615.1 | -
Dihydrodipicolinate reductase (NADPH) | 2,3-Dihydrodipicolinate + H+ + Nicotinamide adenine dinucleotide phosphate - reduced -> Nicotinamide adenine dinucleotide phosphate + 2,3,4,5-Tetrahydrodipicolinate | cytosol | 1.3.1.26 | WP_085881723.1 | -
Tetrahydrodipicolinate succinylase | H2O + Succinyl-CoA + 2,3,4,5-Tetrahydrodipicolinate -> Coenzyme A + N-Succinyl-2-L-amino-6-oxoheptanedioate | cytosol | 2.3.1.117 | WP_085882034.1 or WP_085884148.1 | -
Succinyldiaminopimelate transaminase | 2-Oxoglutarate + N-Succinyl-LL-2,6-diaminoheptanedioate <-> L-Glutamate + N-Succinyl-2-L-amino-6-oxoheptanedioate | cytosol | 2.6.1.17 | WP_085881687.1 or WP_085882063.1 or WP_085885764.1 | -
Homoserine kinase | ATP + L-Homoserine -> ADP + H+ + O-Phospho-L-homoserine | cytosol | 2.7.1.39 | WP_085882521.1 | -
Threonine synthase | H2O + O-Phospho-L-homoserine -> Phosphate + L-Threonine | cytosol | 4.2.3.1 | WP_085882514.1 or WP_085883119.1 | -
Succinyl-diaminopimelate desuccinylase | H2O + N-Succinyl-LL-2,6-diaminoheptanedioate -> LL-2,6-Diaminoheptanedioate + Succinate | cytosol | 3.5.1.18 | WP_085882032.1 or WP_085884461.1 | -
Diaminopimelate epimerase | LL-2,6-Diaminoheptanedioate <-> Meso-2,6-Diaminoheptanedioate | cytosol | 5.1.1.7 | WP_085881627.1 | -
Diaminopimelate decarboxylase | Meso-2,6-Diaminoheptanedioate + H+ -> CO2 + L-Lysine | cytosol | 4.1.1.20 | WP_085882121.1 | -